A KEGG organism pathway
Organism: Actibacterium sp. EMB200-NS6 (Prokaryotes > Bacteria > Alphaproteobacteria > Actibacterium)
Derived from the reference map by orthology, which does not show that the pathway is active here.
Only part of this genome's gene assignments is listed here.

[Reaction sequence 1]
1) Propanoyl-CoA => (S)-Methylmalonyl-CoA. ATP + Propanoyl-CoA + HCO3- <=> ADP + Orthophosphate + (S)-Methylmalonyl-CoA (R01859, EC 6.4.1.3). Catalysed by propionyl-CoA carboxylase alpha subunit: TQ29_14240; propionyl-CoA carboxylase beta subunit: TQ29_14265.
2) (S)-Methylmalonyl-CoA <=> (R)-Methylmalonyl-CoA. (R)-Methylmalonyl-CoA <=> (S)-Methylmalonyl-CoA (R02765, EC 5.1.99.1). Catalysed by methylmalonyl-CoA/ethylmalonyl-CoA epimerase: TQ29_03415.
3) (R)-Methylmalonyl-CoA <=> Succinyl-CoA (R00833, EC 5.4.99.2). Catalysed by methylmalonyl-CoA mutase: TQ29_14225.

[Reaction sequence 2 (genes listed for only part of it)]
1) L-Leucine <=> 4-Methyl-2-oxopentanoate. L-Leucine + 2-Oxoglutarate <=> 4-Methyl-2-oxopentanoate + L-Glutamate (R01090, EC 2.6.1.42). Catalysed by branched-chain amino acid aminotransferase: TQ29_02575, TQ29_17330.
2) 4-Methyl-2-oxopentanoate + Enzyme N6-(lipoyl)lysine => [Dihydrolipoyllysine-residue (2-methylpropanoyl)transferase] S-(3-methylbutanoyl)dihydrolipoyllysine. Reaction R07601 then R07602.
3) [Dihydrolipoyllysine-residue (2-methylpropanoyl)transferase] S-(3-methylbutanoyl)dihydrolipoyllysine => 3-Methylbutanoyl-CoA + Enzyme N6-(dihydrolipoyl)lysine. Reaction R04097.
4) Enzyme N6-(dihydrolipoyl)lysine => Enzyme N6-(lipoyl)lysine. Enzyme N6-(dihydrolipoyl)lysine + NAD+ <=> Enzyme N6-(lipoyl)lysine + NADH + H+ (R07618, EC 1.8.1.4). Catalysed by dihydrolipoyl dehydrogenase: TQ29_02395, TQ29_10845.
5) From the product of step 3: 3-Methylbutanoyl-CoA => 3-Methylcrotonyl-CoA. 3-Methylbutanoyl-CoA + FAD <=> 3-Methylcrotonyl-CoA + FADH2 (R04095, EC 1.3.8.7). Catalysed by acyl-CoA dehydrogenase: TQ29_17675, TQ29_18885.
6) 3-Methylcrotonyl-CoA => 3-Methylglutaconyl-CoA. Reaction R04138.
7) 3-Methylglutaconyl-CoA <=> (S)-3-Hydroxy-3-methylglutaryl-CoA. Reaction R02085.
8) (S)-3-Hydroxy-3-methylglutaryl-CoA => Acetoacetate. (S)-3-Hydroxy-3-methylglutaryl-CoA <=> Acetyl-CoA + Acetoacetate (R01360, EC 4.1.3.4). Catalysed by hydroxymethylglutaryl-CoA lyase: TQ29_19140.

[Further reactions]
* (S)-2-Methylbutanoyl-CoA => 2-Methylbut-2-enoyl-CoA. (S)-2-Methylbutanoyl-CoA + Acceptor <=> 2-Methylbut-2-enoyl-CoA + Reduced acceptor (R03172, EC 1.3.8.7). Catalysed by acyl-CoA dehydrogenase: TQ29_17675, TQ29_18885.
* 2-Methylbut-2-enoyl-CoA => (2S,3S)-3-Hydroxy-2-methylbutanoyl-CoA. (2S,3S)-3-Hydroxy-2-methylbutanoyl-CoA <=> 2-Methylbut-2-enoyl-CoA + H2O (R04204, EC 4.2.1.17). Catalysed by enoyl-CoA hydratase: TQ29_17560; 3-hydroxyacyl-CoA dehydrogenase / enoyl-CoA hydratase / 3-hydroxybutyryl-CoA epimerase: TQ29_04365, TQ29_17695.
* (2S,3S)-3-Hydroxy-2-methylbutanoyl-CoA <=> 2-Methylacetoacetyl-CoA. (2S,3S)-3-Hydroxy-2-methylbutanoyl-CoA + NAD+ <=> 2-Methylacetoacetyl-CoA + NADH + H+ (R04203, EC 1.1.1.35). Catalysed by 3-hydroxyacyl-CoA dehydrogenase / enoyl-CoA hydratase / 3-hydroxybutyryl-CoA epimerase: TQ29_04365, TQ29_17695.
* 2-Methylacetoacetyl-CoA => Propanoyl-CoA + Acetyl-CoA. Propanoyl-CoA + Acetyl-CoA <=> CoA + 2-Methylacetoacetyl-CoA (R00927, EC 2.3.1.16). Catalysed by acetyl-CoA acyltransferase: TQ29_18105.
* Acetyl-CoA <=> Acetoacetyl-CoA. 2 Acetyl-CoA <=> CoA + Acetoacetyl-CoA (R00238, EC 2.3.1.16, 2.3.1.9). Catalysed by acetyl-CoA C-acetyltransferase: TQ29_04375, TQ29_09250, TQ29_15225, TQ29_17555, TQ29_17700; acetyl-CoA acyltransferase: TQ29_18105.
* 2-Methylpropanoyl-CoA => 2-Methylprop-2-enoyl-CoA. 2-Methylpropanoyl-CoA + Acceptor <=> 2-Methylprop-2-enoyl-CoA + Reduced acceptor (R02661, EC 1.3.8.7). Catalysed by acyl-CoA dehydrogenase: TQ29_17675, TQ29_18885.
* 2-Methylprop-2-enoyl-CoA => (S)-3-Hydroxyisobutyryl-CoA. 2-Methylprop-2-enoyl-CoA + H2O <=> (S)-3-Hydroxyisobutyryl-CoA (R04224, EC 4.2.1.17). Catalysed by enoyl-CoA hydratase: TQ29_17560; 3-hydroxyacyl-CoA dehydrogenase / enoyl-CoA hydratase / 3-hydroxybutyryl-CoA epimerase: TQ29_04365, TQ29_17695.
* (S)-3-Hydroxyisobutyrate <=> (S)-Methylmalonate semialdehyde. (S)-3-Hydroxyisobutyrate + NAD+ <=> (S)-Methylmalonate semialdehyde + NADH + H+ (R05066, EC 1.1.1.31). Catalysed by 3-hydroxyisobutyrate dehydrogenase: TQ29_17565.
* (S)-Methylmalonate semialdehyde => Methylmalonate. (S)-Methylmalonate semialdehyde + NAD+ + H2O <=> Methylmalonate + NADH + H+ (R03869, EC 1.2.1.3). Catalysed by aldehyde dehydrogenase (NAD+): TQ29_05675, TQ29_11680, TQ29_11935, TQ29_14555, TQ29_16845.
* 3-Methylcrotonyl-CoA <=> 3-Hydroxyisovaleryl-CoA. 3-Hydroxyisovaleryl-CoA <=> 3-Methylcrotonyl-CoA + H2O (R04137, EC 4.2.1.17). Catalysed by enoyl-CoA hydratase: TQ29_17560; 3-hydroxyacyl-CoA dehydrogenase / enoyl-CoA hydratase / 3-hydroxybutyryl-CoA epimerase: TQ29_04365, TQ29_17695.
* Acetoacetate <=> Acetoacetyl-CoA. Succinyl-CoA + Acetoacetate <=> Succinate + Acetoacetyl-CoA (R00410, EC 2.8.3.5). Catalysed by 3-oxoacid CoA-transferase subunit A: TQ29_05435; 3-oxoacid CoA-transferase subunit B: TQ29_05430.
* L-Valine <=> 3-Methyl-2-oxobutanoic acid. L-Valine + 2-Oxoglutarate <=> 3-Methyl-2-oxobutanoic acid + L-Glutamate (R01214, EC 2.6.1.42). Catalysed by branched-chain amino acid aminotransferase: TQ29_02575, TQ29_17330.
* 2-Methyl-3-oxopropanoate => Propanoyl-CoA. 2-Methyl-3-oxopropanoate + CoA + NAD+ <=> Propanoyl-CoA + CO2 + NADH + H+ (R00922, EC 1.2.1.27). Catalysed by malonate-semialdehyde dehydrogenase (acetylating) / methylmalonate-semialdehyde dehydrogenase: TQ29_10800.
* L-Isoleucine <=> (S)-3-Methyl-2-oxopentanoic acid. L-Isoleucine + 2-Oxoglutarate <=> (S)-3-Methyl-2-oxopentanoic acid + L-Glutamate (R02199, EC 2.6.1.42). Catalysed by branched-chain amino acid aminotransferase: TQ29_02575, TQ29_17330.
* L-3-Aminoisobutanoate <=> (S)-Methylmalonate semialdehyde. L-Alanine + (S)-Methylmalonate semialdehyde <=> Pyruvate + L-3-Aminoisobutanoate (R04187, EC 2.6.1.18). Catalysed by beta-alanine--pyruvate transaminase: TQ29_03535, TQ29_13080.

This pathway is Valine, leucine and isoleucine degradation - Actibacterium sp. EMB200-NS6.
KEGG pathway con00280
Class: Metabolism > Amino acid metabolism

[Modules complete in this genome]
* Propanoyl-CoA metabolism, propanoyl-CoA => succinyl-CoA (M00741)
